GDP-L-fucose biosynthesis via de novo pathway in Flavobacterium araucananum

Class: Nucleotide-sugar biosynthesis. Proteins placed by automatic annotation (unreviewed entries).

Sub-pathway: GDP-L-fucose from GDP-alpha-D-mannose
Step 2 of 2: GDP-L-fucose synthase (EC 1.1.1.271). Genes: fcl (B0A64_04910, A0A227PFW1)
  GDP-beta-L-fucose + NADP(+) = GDP-4-dehydro-alpha-D-rhamnose + NADPH + H(+) [RHEA:18885]
